EMBL GEMs Sinosporangium album CPCC 201354: Lipids
Organism: Sinosporangium album CPCC 201354
6 reactions and 6 genes.
The model file names no subsystems; reactions are grouped by the subsystem or pathway that their identifiers have in BiGG, VMH, KEGG or MetaCyc, so a group may be only a fragment of its pathway.

1. Acetyl CoA C acyltransferase  decanoyl CoA (ACACT5r_1), EC 2.3.1.16
   Acetyl-CoA + Decanoyl CoA <-> 3-Oxododecanoyl-CoA + CoA  (cytosol)
   Genes: WP_093171099.1

2. Acetyl CoA C acyltransferase  dodecanoyl CoA (ACACT6r_1)
   Acetyl-CoA + Dodecanoyl CoA n C120CoA <-> 3-Oxotetradecanoyl-CoA + CoA  (cytosol)
   Genes: WP_093171099.1

3. Acyl CoA dehydrogenase  2 methylbutnoyl CoA (ACOAD20), EC 1.3.99.2
   O2 + 2 2-Methylbutanoyl-CoA -> 2 H2O + 2 Trans-2-Methylbut-2-enoyl-CoA  (cytosol)
   Genes: WP_093167301.1 or WP_093173446.1

4. Acyl CoA dehydrogenase  decanoyl CoA (ACOAD4_1), EC 1.1.1, 1.3.99.3
   NAD+ + Decanoyl CoA <-> Trans-Dec-2-enoyl-CoA + H+ + NADH  (cytosol)
   Genes: WP_093169834.1

5. Acyl CoA dehydrogenase  dodecanoyl CoA (ACOAD5_1)
   NAD+ + Dodecanoyl CoA n C120CoA <-> H+ + NADH + Trans Dodec 2 enoyl CoA  (cytosol)
   Genes: WP_093169834.1

6. B-ketoacyl synthetase (n-C14:0) (KAS2), EC 2.3.1.41
   Acetyl-CoA + 17 H+ + 6 Malonyl-CoA + 12 NADPH -> 6 CO2 + 7 CoA + 5 H2O + 12 NADP+ + Tetradecanoate (n-C14:0)  (cytosol)
   Genes: WP_093172553.1 and WP_093172793.1